Organism: Desulfoluna limicola ASN36, genome GCF_021654575.1 (Thermodesulfobacteriota); 4 of 4 orthologous groups of one pathway present.

- SerA, Phosphoglycerate dehydrogenase (COG0111; EC 1.1.1.95): L6434_RS20580 (WP_236889991.1, 312 aa)
- SerC, Phosphoserine aminotransferase (COG1932; EC 2.6.1.52): L6434_RS15875 (WP_236889060.1, 361 aa)
- SerB, Phosphoserine phosphatase (COG0560; EC 3.1.3.3): L6434_RS05510 (WP_236891760.1, 411 aa), L6434_RS10650 (WP_236892878.1, 222 aa), L6434_RS11500 (WP_236893164.1, 205 aa), L6434_RS15700 (WP_236889025.1, 353 aa), L6434_RS16615 (WP_236889222.1, 405 aa)
- GlyA, Glycine/serine hydroxymethyltransferase (COG0112; EC 2.1.2.1): L6434_RS17615 (WP_236893180.1, 412 aa), L6434_RS21135 (WP_236890097.1, 882 aa)

Pathway or system: Serine biosynthesis.
